Carbohydrate-active enzymes of one genome, by CAZy family (locus or protein name [GenBank protein]).
Glycoside Hydrolases (GH) in 56 proteins; GlycosylTransferases (GT) in 32 proteins; Polysaccharide Lyases (PL) in 2 proteins; Carbohydrate Esterases (CE) in 3 proteins; Auxiliary Activitys (AA) in 2 proteins; Carbohydrate-Binding Modules (CBM) in 20 proteins

GH1
  EHC69_19875 [QHH11563.1]
GH2
  EHC69_13615 [QHH10328.1]
  EHC69_18955 [QHH11389.1]
GH3
  EHC69_02960 [QHH08397.1]
GH4
  EHC69_14945 [QHH10551.1]
  EHC69_18545 [QHH11310.1]
  EHC69_21095 [QHH11794.1]
GH5
  EHC69_13575 [QHH10322.1]
GH9
  EHC69_14030 [QHH10407.1]
GH13
  EHC69_03820 (TreC) [QHH08552.1]
  EHC69_21610 [QHH12841.1]
  EHC69_21370 [QHH11847.1]
  EHC69_21495 [QHH11872.1]
  EHC69_18475 [QHH11296.1]
  EHC69_24210 (AmyS) [QHH12379.1]
GH18
  EHC69_23205 [QHH12195.1]
GH18+CBM5
  EHC69_20545 [QHH11686.1]
GH19+CBM5
  EHC69_03380 [QHH08470.1]
GH20
  EHC69_14040 [QHH10409.1]
  EHC69_04150 [QHH08596.1]
GH23
  EHC69_03590 (MltF) [QHH08507.1]
  EHC69_14810 (MltC) [QHH10546.1]
  EHC69_03020 [QHH08409.1]
  EHC69_02995 [QHH08404.1]
  EHC69_19470 [QHH11484.1]
GH23+CBM50+CBM50+CBM50
  EHC69_13070 [QHH10225.1]
GH36
  EHC69_06290 [QHH08995.1]
  EHC69_18555 [QHH11312.1]
GH42
  EHC69_26640 [QHH12817.1]
GH53
  EHC69_26675 [QHH12824.1]
  EHC69_26645 [QHH12818.1]
GH63
  EHC69_20310 [QHH11640.1]
GH73
  EHC69_04300 (FlgJ) [QHH08623.1]
GH77
  EHC69_21480 [QHH11869.1]
GH92
  EHC69_19285 [QHH11450.1]
  EHC69_19275 [QHH11448.1]
  EHC69_19280 [QHH11449.1]
  EHC69_19270 [QHH11447.1]
  EHC69_19265 [QHH11446.1]
GH94
  EHC69_14045 [QHH10410.1]
GH102
  EHC69_13435 [QHH10294.1]
GH103
  EHC69_04755 [QHH08711.1]
GHnc
  EHC69_14300 [QHH10459.1]
  EHC69_04885 [QHH08735.1]
  EHC69_08145 [QHH09346.1]
  EHC69_28945 [QHH13292.1]
  EHC69_29405 [QHH13379.1]
  EHC69_27545 [QHH13022.1]
  EHC69_11800 (MltG) [QHH09986.1]
  EHC69_03865 [QHH08561.1]
GT1
  EHC69_01865 [QHH08198.1]
GT2
  EHC69_07795 [QHH09281.1]
  EHC69_01015 [QHH08036.1]
  EHC69_11655 [QHH09957.1]
  EHC69_01175 [QHH08068.1]
  EHC69_01065 [QHH08046.1]
  EHC69_01215 [QHH08075.1]
  EHC69_04830 [QHH08725.1]
  EHC69_18775 [QHH11354.1]
GT4
  EHC69_07840 [QHH09289.1]
  EHC69_07835 [QHH09288.1]
  EHC69_07830 [QHH09287.1]
  EHC69_01010 [QHH08035.1]
  EHC69_01075 [QHH08048.1]
  EHC69_07800 [QHH09282.1]
  EHC69_22520 [QHH12068.1]
  EHC69_22505 [QHH12065.1]
GT5
  EHC69_05660 (GlgA) [QHH08875.1]
GT9
  EHC69_01020 [QHH08037.1]
  EHC69_01090 (WaaF) [QHH08051.1]
GT25
  EHC69_01080 [QHH08049.1]
GT28
  EHC69_02535 (MurG) [QHH08316.1]
GT30
  EHC69_01085 [QHH08050.1]
GT35
  EHC69_21475 [QHH11868.1]
GT51
  EHC69_14095 (MrcB) [QHH10420.1]
  EHC69_15660 [QHH10673.1]
  EHC69_21490 [QHH11871.1]
GT119
  EHC69_02530 (FtsW) [QHH08315.1]
  EHC69_03870 (RodA) [QHH08562.1]
  EHC69_20750 (RodA) [QHH11726.1]
GT121
  EHC69_07820 [QHH11057.1]
GTnc
  EHC69_07815 [QHH09285.1]
PL9
  EHC69_20390 [QHH11656.1]
PL22
  EHC69_20380 [QHH11654.1]
CE4+CBM12+CBM12
  EHC69_14965 [QHH10555.1]
CE9
  EHC69_04520 [QHH08666.1]
CE11
  EHC69_02560 [QHH08321.1]
AA10+CBM5
  EHC69_20360 [QHH11650.1]
AA10+CBM73
  EHC69_21585 (GbpA) [QHH11890.1]
CBM5+CBM73
  EHC69_09060 [QHH09515.1]
CBM5+CBM73+GH18
  EHC69_13275 [QHH10263.1]
CBM5+GH18+CBM5
  EHC69_25355 [QHH12576.1]
CBM34+GH13
  EHC69_11950 [QHH10014.1]
CBM41+CBM48+GH13
  EHC69_21385 (PulA) [QHH11850.1]
CBM48+GH13
  EHC69_21485 (GlgB) [QHH11870.1]
  EHC69_21350 (GlgX) [QHH11843.1]
CBM50
  EHC69_14430 [QHH10474.1]
  EHC69_17350 [QHH10946.1]
CBM50+CBM50+CBM50
  EHC69_16005 [QHH10740.1]
CBM69
  EHC69_21365 [QHH11846.1]

This is Vibrio parahaemolyticus 20160303005-1.